Cell cycle organisation > organelle division > mitochondrion and peroxisome division > PEX11-repression factor (FHA3)
Spirodela polyrhiza, MapMan bin assignment (PLAZA 5.0)

Identifier: 13.6.2.6
Parent bin: Cell cycle organisation > organelle division > mitochondrion and peroxisome division

Genes assigned to this bin (1):
- Spipo8G0034500
